A KEGG organism pathway
Organism: Pseudomonas cichorii (Prokaryotes > Bacteria > other Gammaproteobacteria > Pseudomonas)
Projected from a reference pathway through KEGG orthologs, so not all of it need apply to this organism.
Only part of this genome's gene assignments is listed here.

[Reactions]
  gamma-L-Glutamyl-L-cysteine => Glutathione. ATP + gamma-L-Glutamyl-L-cysteine + Glycine <=> ADP + Orthophosphate + Glutathione (R00497, EC 6.3.2.3). Catalysed by glutathione synthase: PCH70_48010.
  5-Oxoproline => L-Glutamate. ATP + 5-Oxoproline + 2 H2O <=> ADP + Orthophosphate + L-Glutamate (R00251, EC 3.5.2.9). Catalysed by 5-oxoprolinase (ATP-hydrolysing) subunit C: PCH70_28350.
  Glutathione => Cys-Gly + L-Glutamate. Glutathione + H2O <=> Cys-Gly + L-Glutamate (R00494, EC 3.4.19.13). Catalysed by gamma-glutamyltranspeptidase / glutathione hydrolase: PCH70_06770.
  Glutathione + L-Amino acid => (5-L-Glutamyl)-L-amino acid + Cys-Gly. Glutathione + L-Amino acid <=> Cys-Gly + (5-L-Glutamyl)-L-amino acid (R01262, EC 2.3.2.2). Catalysed by gamma-glutamyltranspeptidase / glutathione hydrolase: PCH70_06770.
  RX + Glutathione => R-S-Glutathione. RX + Glutathione <=> Halide + R-S-Glutathione (R03522, EC 2.5.1.18). Catalysed by glutathione S-transferase: PCH70_16930.
  R-S-Glutathione => R-S-Cysteinylglycine + L-Glutamate. R-S-Glutathione + H2O <=> R-S-Cysteinylglycine + L-Glutamate (R03916, EC 2.3.2.2). Catalysed by gamma-glutamyltranspeptidase / glutathione hydrolase: PCH70_06770.
  NADP+ => NADPH. Isocitrate + NADP+ <=> 2-Oxoglutarate + CO2 + NADPH + H+ (R00267, EC 1.1.1.42). Catalysed by isocitrate dehydrogenase: PCH70_18340, PCH70_18350.
  L-Ornithine => Putrescine. L-Ornithine <=> Putrescine + CO2 (R00670, EC 4.1.1.17). Catalysed by ornithine decarboxylase: PCH70_51110.

This pathway is Glutathione metabolism - Pseudomonas cichorii.
KEGG pathway pci00480
Class: Metabolism > Metabolism of other amino acids
